avenanthramide biosynthesis in Roseitalea porphyridii
Subsystem of Roseitalea-porphyridii (paromita98/RECONSTRUCTION-OF-GENOME-SCALE-METABOLIC-MODEL), a genome-scale metabolic model of Roseitalea porphyridii. It holds 7 reactions and 2 genes.

reaction | equation | compartment | EC | gene rule | PMID
L-phenylalanine ammonia-lyase (trans-cinnamate-forming) | L-Phenylalanine => NH3 + (E)-Cinnamate | cytosol | 4.3.1.23, 4.3.1.25 | - | -
trans-Cinnamate:CoA ligase (AMP-forming) | ATP + CoA + (E)-Cinnamate => PPi + H+ + AMP + Cinnamoyl-CoA | cytosol | 6.2.1.12 | - | -
4-Coumarate:CoA ligase (AMP-forming) | ATP + CoA + 4-Coumarate => PPi + H+ + AMP + 4-Coumaroyl-CoA | cytosol | 6.2.1.12 | - | -
Caffeate:CoA ligase (AMP-forming) | ATP + CoA + Caffeate => PPi + H+ + AMP + Caffeoyl-CoA | cytosol | 6.2.1.12 | - | -
Ferulate:CoA ligase (AMP-forming) | ATP + CoA + Ferulate => PPi + H+ + AMP + Feruloyl-CoA | cytosol | 6.2.1.34 | NZ_CP036532_1_441983_443503 or NZ_CP036532_1_918127_916604 | -
Sinapate:CoA ligase (AMP-forming) | ATP + CoA + Sinapate => PPi + H+ + AMP + Sinapoyl-CoA | cytosol | 6.2.1.12 | - | -
4-coumarate:CoA ligase (AMP-forming) | ATP + CoA + 5-Hydroxyferulate => PPi + AMP + 5-Hydroxyferuloyl-CoA | cytosol | 6.2.1.12 | - | -